One subsystem of AGORA2 Desmospora sp 8437, a genome-scale metabolic model of Desmospora sp 8437, version 2.01: 4 reactions and 5 genes.

1. prephenate dehydrogenase, EC 1.3.1.12
   NAD+ + Prephenate → 3-(4-hydroxyphenyl)pyruvate + CO2 + NADH  (cytosol)
   Genes: HMPREF9374_RS17720

2. 4-Hydroxyphenylpyruvate:Oxygen Oxidoreductase, EC 1.13.11.27
   3-(4-hydroxyphenyl)pyruvate + O2 → CO2 + homogentisate  (cytosol)
   Genes: HMPREF9374_RS05840

3. Tyrosine Transaminase, EC 2.6.1.1, 2.6.1.5, 2.6.1.57, 2.6.1.9
   2-Oxoglutarate + L-tyrosine ⇌ 3-(4-hydroxyphenyl)pyruvate + L-glutamate  (cytosol)
   Genes: HMPREF9374_RS02240 or ((HMPREF9374_RS02060 or HMPREF9374_RS13055) and HMPREF9374_RS02060)

4. PrephenateNADP+ oxidoreductase(decarboxylating), EC 1.3.1.13
   NADP+ + Prephenate → 3-(4-hydroxyphenyl)pyruvate + CO2 + NADPH  (cytosol)
   Genes: HMPREF9374_RS17720

Subsystem: Tyrosine metabolism